MapMan bin: Lipid metabolism > fatty acid biosynthesis > acetyl-CoA carboxylation > polymeric acetyl-CoA carboxylase complex > BC-BCCP-BADC subcomplex > biotin carboxyl carrier subunit (BCCP)
Species: Olea europaea
Database: MapMan bin assignment (PLAZA 5.0)
Identifier: 5.1.3.2.3.2
Parent bin: Lipid metabolism > fatty acid biosynthesis > acetyl-CoA carboxylation > polymeric acetyl-CoA carboxylase complex > BC-BCCP-BADC subcomplex

Genes assigned to this bin (4):
Oeu009735.1 Oeu027146.1 Oeu010163.1 Oeu008266.1
